A KEGG organism pathway
Organism: Eikenella corrodens (Prokaryotes > Bacteria > Betaproteobacteria > Eikenella)
Genes are placed on KEGG's reference pathway by orthology. The organism may not use every step.

Reaction sequence 1:
(1) 2-Oxoglutarate + Enzyme N6-(lipoyl)lysine => [Dihydrolipoyllysine-residue succinyltransferase] S-succinyldihydrolipoyllysine. 2-Oxoglutarate + Thiamin diphosphate <=> 3-Carboxy-1-hydroxypropyl-ThPP + CO2 (R00621, EC 1.2.4.2). Catalysed by 2-oxoglutarate dehydrogenase E1 component: sucA (SAMEA4412678_2125). Then: 3-Carboxy-1-hydroxypropyl-ThPP + Enzyme N6-(lipoyl)lysine <=> [Dihydrolipoyllysine-residue succinyltransferase] S-succinyldihydrolipoyllysine + Thiamin diphosphate (R03316, EC 1.2.4.2). Catalysed by 2-oxoglutarate dehydrogenase E1 component: sucA. Alternatively: 2-Oxoglutarate + Enzyme N6-(lipoyl)lysine <=> [Dihydrolipoyllysine-residue succinyltransferase] S-succinyldihydrolipoyllysine + CO2 (R01700, EC 1.2.4.2). Catalysed by 2-oxoglutarate dehydrogenase E1 component: sucA.
(2) [Dihydrolipoyllysine-residue succinyltransferase] S-succinyldihydrolipoyllysine <=> Succinyl-CoA + Enzyme N6-(dihydrolipoyl)lysine. Succinyl-CoA + Enzyme N6-(dihydrolipoyl)lysine <=> CoA + [Dihydrolipoyllysine-residue succinyltransferase] S-succinyldihydrolipoyllysine (R02570, EC 2.3.1.61). Catalysed by 2-oxoglutarate dehydrogenase E2 component (dihydrolipoamide succinyltransferase): sucB (SAMEA4412678_2126).
(3) Enzyme N6-(dihydrolipoyl)lysine <=> Enzyme N6-(lipoyl)lysine. Enzyme N6-(dihydrolipoyl)lysine + NAD+ <=> Enzyme N6-(lipoyl)lysine + NADH + H+ (R07618, EC 1.8.1.4). Catalysed by dihydrolipoyl dehydrogenase: pdhD (SAMEA4412678_1047), lpdA (SAMEA4412678_0913), lpd (SAMEA4412678_0980).
(4) Succinyl-CoA <=> Succinate. ATP + Succinate + CoA <=> ADP + Orthophosphate + Succinyl-CoA (R00405, EC 6.2.1.5). Catalysed by succinyl-CoA synthetase alpha subunit: sucD (SAMEA4412678_0214); succinyl-CoA synthetase beta subunit: sucC (SAMEA4412678_0215).
(5) Succinate <=> Fumarate. Quinone + Succinate <=> Hydroquinone + Fumarate (R02164, EC 1.3.5.1). Catalysed by succinate dehydrogenase flavoprotein subunit: sdhA (SAMEA4412678_2122); succinate dehydrogenase iron-sulfur subunit: sdhB (SAMEA4412678_2123); succinate dehydrogenase cytochrome b subunit: sdhC (SAMEA4412678_2120); succinate dehydrogenase membrane anchor subunit: sdhD (SAMEA4412678_2121).
(6) Fumarate <=> (S)-Malate. (S)-Malate <=> Fumarate + H2O (R01082, EC 4.2.1.2). Catalysed by fumarate hydratase, class II: fumC (SAMEA4412678_0728).
(7) (S)-Malate <=> Oxaloacetate. (S)-Malate + NAD+ <=> Oxaloacetate + NADH + H+ (R00342, EC 1.1.1.37). Catalysed by malate dehydrogenase: mdh (SAMEA4412678_2119).

Reaction sequence 2:
(1) Pyruvate + Thiamin diphosphate => 2-(alpha-Hydroxyethyl)thiamine diphosphate. Pyruvate + Thiamin diphosphate <=> 2-(alpha-Hydroxyethyl)thiamine diphosphate + CO2 (R00014, EC 1.2.4.1). Catalysed by pyruvate dehydrogenase E1 component: aceE (SAMEA4412678_1522).
(2) 2-(alpha-Hydroxyethyl)thiamine diphosphate + Enzyme N6-(lipoyl)lysine <=> [Dihydrolipoyllysine-residue acetyltransferase] S-acetyldihydrolipoyllysine + Thiamin diphosphate (R03270, EC 1.2.4.1). Catalysed by pyruvate dehydrogenase E1 component: aceE.
(3) [Dihydrolipoyllysine-residue acetyltransferase] S-acetyldihydrolipoyllysine <=> Acetyl-CoA + Enzyme N6-(dihydrolipoyl)lysine. Acetyl-CoA + Enzyme N6-(dihydrolipoyl)lysine <=> CoA + [Dihydrolipoyllysine-residue acetyltransferase] S-acetyldihydrolipoyllysine (R02569, EC 2.3.1.12). Catalysed by pyruvate dehydrogenase E2 component (dihydrolipoyllysine-residue acetyltransferase): aceF (SAMEA4412678_1524).
* Alternative to steps 1-3: Pyruvate => Acetyl-CoA. Pyruvate + CoA + NAD+ <=> Acetyl-CoA + CO2 + NADH + H+ (R00209, EC 1.2.1.104). Catalysed by pyruvate dehydrogenase E1 component: aceE; dihydrolipoyl dehydrogenase: pdhD, lpdA, lpd; pyruvate dehydrogenase E2 component (dihydrolipoyllysine-residue acetyltransferase): aceF.
(4) Enzyme N6-(dihydrolipoyl)lysine <=> Enzyme N6-(lipoyl)lysine. Reaction R07618 (pdhD, lpdA, lpd), as in step 3 of reaction sequence 1.

The pathway described above: Citrate cycle (TCA cycle) - Eikenella corrodens
KEGG pathway ecor00020
Class: Metabolism > Carbohydrate metabolism

Modules complete in this genome:
* Citrate cycle, second carbon oxidation, 2-oxoglutarate => oxaloacetate (M00011)
* Pyruvate oxidation, pyruvate => acetyl-CoA (M00307)
